T-cell activation SARS-CoV-2
Canis familiaris pathway, WikiPathways WP5098
This pathway was inferred from Homo sapiens pathway WP5098.gpml (WP5098_r20260615162532) with a 94.0% conversion rate.
Classified as: naive T cell; COVID-19; T cell; professional antigen presenting cell

T-cell activation after SARS-CoV-2 infection, based on knowledge until 2022.

Steps of the pathway (the order is not curated; it follows the arrows of the diagram):
1. vesicle is linked to 2xDLA-DRA:SARS-CoV-2 Spike:2xHLA-DRB1 complex (PMID 32155444, 32726801)
2. IL23A:IL12B complex binds IFNAR1:IFNAR2 complex
3. IL23A:IL12B complex binds IL23R:IL12RB1:TYK2:JAK2 complex
4. IFNAR1:IFNAR2 complex -> STAT4 (PMID 22066971)
5. STAT4 is linked to 2xSTAT4 complex
6. 2xSTAT4 complex -> 2xSTAT4 complex
7. 2xSTAT4 complex drives transcription or translation of (MYD88, IFNG, TNF, IL18R1, IL12RB2) (PMID 19710469)
8. IL23R:IL12RB1:TYK2:JAK2 complex -> STAT4 (PMID 15546391)
9. IL12A binds TYK2:JAK2:IL12RB2:IL12RB1 complex
10. TYK2:JAK2:IL12RB2:IL12RB1 complex -> STAT4 (PMID 15546391)
11. SARS-CoV-2 Spike binds TRA:TRB:2xCD247:2xCD3E:CD3D:CD3G complex
12. TRA:TRB:2xCD247:2xCD3E:CD3D:CD3G complex -> ZAP70 (PMID 29237129)
13. ZAP70 -> LAT (PMID 29237129, 29915297, 31611699)
14. CD86 binds CD28 (PMID 9784967, 1847722)
15. CD28 -> PIK3R1:PIK3CD complex (PMID 8146197, 15778376)
16. CD80 binds CD28 (PMID 9784967, 1847722)
17. CTLA4 -| CD28 (PMID 7543139, 8676075, 12876557)
18. PTPRC -| LCK (PMID 17719247, 9973453, 9429890)
19. LCK -> ZAP70 (PMID 29237129, 26473606, 23530057, 9489702, 1423621)
20. PIK3CD -> PIP2 (PMID 17015696)
21. PIP2 catalyses PIP3 (inhibited by PTEN; PMID 17015696, 18991293)
22. PIP3 -> PDPK1 (PMID 17015696)
23. PDPK1 -> AKT1 (PMID 17015696)
24. AKT1 -| GSK3B (PMID 28712664)
25. AKT1 -| TSC2:TSC1 complex (PMID 19143635, 12172553)
26. AKT1 -| FOXO3 (PMID 28851713)
27. GSK3B -| CCND1
28. GSK3B -| NFATC1 (PMID 25435019)
29. NFATC1 => NFATC1 [nucleus]
30. NFATC1 [nucleus] drives transcription or translation of (NFATC1, IFNG, IL4, IL17A, IL12B, IL12A, IL2) (PMID 29568499, 11520798)
31. PLCG1 -> PIP2 (PMID 18515054, 19375514, 11395409)
32. PIP2 catalyses IP3 [endoplasmatic reticulum] (PMID 18515054, 19375514, 11395409)
33. PIP2 catalyses DAG (PMID 18515054, 19375514, 11395409)
34. IP3 [endoplasmatic reticulum] binds ITPR1 [endoplasmatic reticulum] (PMID 18515054, 19375514)
35. DAG -> RASGRP1
36. DAG -> PRKCQ (PMID 18515054, 19375514)
37. RASGRP1 -> HRAS (PMID 11406366)
38. HRAS -> RAF1 (PMID 11406366)
39. RAF1 -> MAP2K1:MAP2K2 complex (PMID 11406366)
40. MAP2K1:MAP2K2 complex -> MAPK3:MAPK1 complex (PMID 11406366)
41. MAPK3:MAPK1 complex -> JUN:FOS complex (PMID 11406366)
42. JUN:FOS complex => JUN:FOS complex
43. JUN:FOS complex drives transcription or translation of (CDKN2A, CCND1, TP53, CDKN1A, IRF2BPL) (PMID 11402335)
44. PRKCQ -> CARD11:BCL10:MALT1 complex (PMID 11861617)
45. CARD11:BCL10:MALT1 complex -> CHUK:IKBKB:IKBKG complex (PMID 11861617)
46. CHUK:IKBKB:IKBKG complex -| NFKBIA (PMID 11861617)
47. SOS1 -> RASGRP1 (PMID 11406366)
48. MTOR:DEPTOR:MLST8:RICTOR complex -> AKT1 (PMID 31996678)
49. Ca2+ [endoplasmatic reticulum] is linked to Ca2+ (catalysed by ITPR1 [endoplasmatic reticulum]; PMID 18515054, 19375514, 23922331, 16208375)
50. Ca2+ -> PRKCQ (PMID 18515054, 19375514)
51. Ca2+ -> PPP3CC (PMID 18515054, 19375514, 29517999, 11861617)
52. PPP3CC -> NFATC1 (PMID 18515054, 19375514, 29517999)
53. TSC2 -| RHEB (PMID 19143635, 12172553)
54. RHEB -> MTOR:MLST8:DEPTOR:RPTOR complex (PMID 19143635, 12172553)
55. NFKB1:NFKBIA:RELA complex => NFKB1:RELA complex
56. NFKB1:RELA complex drives transcription or translation of (IL2, CCL19, CCL28, IL12B, IL12A, LTA, TNF, IFNG, IL23A, IFNB1, BAX, BCL2L1) (PMID 23405894, 29158945, 17182562, 15246961, 11704864)

Also drawn, without a connecting line: ICOS

Gene products (87): DLA-DRA, CD247, CD3E, CD3D, CD3G, LAT, CD80, CD4, LCK, ZAP70, CD28, PIK3R1, PDPK1, AKT1, MTOR, GSK3B, TSC2, NFATC1, PLCG1, PPP3CC, GRB2, SOS1, RASGRP1, HRAS, RAF1, MAP2K1, MAPK3, ITPR1, PRKCQ, NFKB1, RHEB, TSC1, ICOS, CARD11, BCL10, MALT1, CHUK, IKBKB, IKBKG, NFKBIA, PTPRC, FYN, RELA, JUN, FOS, FOXO3, CTLA4, TYK2, JAK2, IL12RB2, STAT4, IL23R, IFNAR1, IL12A, IL23A, IL12B, IL12RB1, IFNAR2, CCND1, IL2, CDKN2A, TP53, CDKN1A, IRF2BPL, MYD88, IFNG, TNF, IL18R1, LCP2, GRAP2, PIK3CD, PTEN, IL4, IL17A, CCL19, CCL28, LTA, IFNB1, MLST8, DEPTOR, RPTOR, CD86, BAX, BCL2L1, RICTOR, MAP2K2, MAPK1

Small molecules: Ca2+, PIP2, IP3, DAG, PIP3

Diagram labels: Spike protein; Antigen presenting cell (APC); Naive T cell; Endoplasmatic reticulum; Cell cycle control; Lysosome; Proliferation Cell growth Glucose metabolism; Nucleus
References:
- Linsley PS et al. (1991) Binding of the B cell activation antigen B7 to CD28 costimulates T cell proliferation and interleukin 2 mRNA accumulation. J Exp Med. PMID 1847722
- Xue L et al. (2008) The role of the PI3K-AKT kinase pathway in T-cell development beyond the beta checkpoint. Eur J Immunol. PMID 18991293
- Catz SD et al. (2001) Transcriptional regulation of bcl-2 by nuclear factor kappa B and its significance in prostate cancer. Oncogene. PMID 11704864
- Okkenhaug K et al. (2006) The p110delta isoform of phosphoinositide 3-kinase controls clonal expansion and differentiation of Th cells. J Immunol. PMID 17015696
- Huber RG et al. (2015) The Structural Basis for Activation and Inhibition of ZAP-70 Kinase Domain. PLoS Comput Biol. PMID 26473606
- Oh-hora M et al. (2008) Calcium signaling in lymphocytes. Curr Opin Immunol. PMID 18515054
- Rodriguez Gama A et al. (2022) A nucleation barrier spring-loads the CBM signalosome for binary activation. Elife. PMID 35727133
- Rincón M (2001) MAP-kinase signaling pathways in T cells. Curr Opin Immunol. PMID 11406366
- Ogawa H et al. (2004) Regulated production of the chemokine CCL28 in human colon epithelium. Am J Physiol Gastrointest Liver Physiol. PMID 15246961
- Inoki K et al. (2002) TSC2 is phosphorylated and inhibited by Akt and suppresses mTOR signalling. Nat Cell Biol. PMID 12172553
- Prasad KV et al. (1994) T-cell antigen CD28 interacts with the lipid kinase phosphatidylinositol 3-kinase by a cytoplasmic Tyr(P)-Met-Xaa-Met motif. Proc Natl Acad Sci U S A. PMID 8146197
- Rudd CE et al. (2003) Unifying concepts in CD28, ICOS and CTLA4 co-receptor signalling. Nat Rev Immunol. PMID 12876557
- Andrew C Chan et al. (1992) ZAP-70: A 70 kd protein-tyrosine kinase that associates with the TCR ζ chain Cell. PMID 1423621
- Oh-hora M et al. (2009) The calcium/NFAT pathway: role in development and function of regulatory T cells. Microbes Infect. PMID 19375514
- Altin JG et al. (1997) The role of CD45 and CD45-associated molecules in T cell activation. Immunol Cell Biol. PMID 9429890
- Cao J et al. (2018) SCP4 Promotes Gluconeogenesis Through FoxO1/3a Dephosphorylation. Diabetes. PMID 28851713
- Fabre S et al. (2005) Stable activation of phosphatidylinositol 3-kinase in the T cell immunological synapse stimulates Akt signaling to FoxO1 nuclear exclusion and cell growth control. J Immunol. PMID 15778376
- Kiani A et al. (2001) Regulation of interferon-gamma gene expression by nuclear factor of activated T cells. Blood. PMID 11520798
- McNeill L et al. (2007) The differential regulation of Lck kinase phosphorylation sites by CD45 is critical for T cell receptor signaling responses. Immunity. PMID 17719247
- C. Martinez Calejman et al. (2020) mTORC2-AKT signaling to ATP-citrate lyase drives brown adipogenesis and de novo lipogenesis Nature. PMID 31996678
- Yan Q et al. (2013) Structural basis for activation of ZAP-70 by phosphorylation of the SH2-kinase linker. Mol Cell Biol. PMID 23530057
- Liu T et al. (2017) NF-κB signaling in inflammation. Signal Transduct Target Ther. PMID 29158945
- Shaulian E et al. (2001) AP-1 in cell proliferation and survival. Oncogene. PMID 11402335
- Lo WL et al. (2018) Lck promotes Zap70-dependent LAT phosphorylation by bridging Zap70 to LAT. Nat Immunol. PMID 29915297
- Isakov N et al. (2002) Protein kinase C(theta) in T cell activation. Annu Rev Immunol. PMID 11861617
- Shenyuan L. Zhang et al. (2005) STIM1 is a Ca2+ sensor that activates CRAC channels and migrates from the Ca2+ store to the plasma membrane Nature. PMID 16208375
- Beurel E et al. (2015) Glycogen synthase kinase-3 (GSK3): regulation, actions, and diseases. Pharmacol Ther. PMID 25435019
- Walls AC et al. (2020) Structure, Function, and Antigenicity of the SARS-CoV-2 Spike Glycoprotein. Cell. PMID 32155444
- Greenfield EA et al. (1998) CD28/B7 costimulation: a review. Crit Rev Immunol. PMID 9784967
- Oh H et al. (2013) NF-κB: roles and regulation in different CD4(+) T-cell subsets. Immunol Rev. PMID 23405894
- Vaeth M et al. (2018) NFAT control of immune function: New Frontiers for an Abiding Trooper. F1000Res. PMID 29568499
- Rhee SG (2001) Regulation of phosphoinositide-specific phospholipaseC. Annu Rev Biochem. PMID 11395409
- Lo WL et al. (2019) Slow phosphorylation of a tyrosine residue in LAT optimizes T cell ligand discrimination. Nat Immunol. PMID 31611699
- weiguo Zhang et al. (1998) LAT: The ZAP-70 Tyrosine Kinase Substrate that Links T Cell Receptor to Cellular Activation Cell. PMID 9489702
- Au-Yeung BB et al. (2018) ZAP-70 in Signaling, Biology, and Disease. Annu Rev Immunol. PMID 29237129
- Weidinger C et al. (2013) STIM1 and STIM2-mediated Ca(2+) influx regulates antitumour immunity by CD8(+) T cells. EMBO Mol Med. PMID 23922331
- Braun J et al. (2020) SARS-CoV-2-reactive T cells in healthy donors and patients with COVID-19. Nature. PMID 32726801
- Krummel MF et al. (1995) CD28 and CTLA-4 have opposing effects on the response of T cells to stimulation. J Exp Med. PMID 7543139
- Good SR et al. (2009) Temporal induction pattern of STAT4 target genes defines potential for Th1 lineage-specific programming. J Immunol. PMID 19710469
- Rönnblom L (2011) The type I interferon system in the etiopathogenesis of autoimmune diseases. Ups J Med Sci. PMID 22066971
- Hesterberg RS et al. (2018) Role of Polyamines in Immune Cell Functions. Med Sci (Basel). PMID 29517999
- Huang J et al. (2009) A complex interplay between Akt, TSC2 and the two mTOR complexes. Biochem Soc Trans. PMID 19143635
- Hermida MA et al. (2017) GSK3 and its interactions with the PI3K/AKT/mTOR signalling network. Adv Biol Regul. PMID 28712664
- Pietilä TE et al. (2007) Multiple NF-kappaB and IFN regulatory factor family transcription factors regulate CCL19 gene expression in human monocyte-derived dendritic cells. J Immunol. PMID 17182562
- Walunas TL et al. (1996) CTLA-4 ligation blocks CD28-dependent T cell activation. J Exp Med. PMID 8676075
- Watford WT et al. (2004) Signaling by IL-12 and IL-23 and the immunoregulatory roles of STAT4. Immunol Rev. PMID 15546391
- D'Oro U et al. (1999) Cutting edge: the CD45 tyrosine phosphatase is an inhibitor of Lck activity in thymocytes. J Immunol. PMID 9973453